Reactions with no subsystem in Hapterophycus canaliculatus (part 2 of 24)
Subsystem of phaeogem Hapterophycus canaliculatus MALE, a genome-scale metabolic model of Hapterophycus canaliculatus. It holds 1202 reactions and 6835 genes.

- a myosin heavy chain + ATP <-> a myosin-heavy chain-phosphate + ADP in the cytosol. myosin heavy chain kinase, encoded by (H_canaliculatus_M_contigs1206_1_1 and H_canaliculatus_M_contigs19136_2_1) or (H_canaliculatus_M_contigs5974_1_1) or (H_canaliculatus_M_contigs4725_3_1) or (H_canaliculatus_M_contigs12732_1_1) or (H_canaliculatus_M_contigs34170_1_1 and H_canaliculatus_M_contigs12732_1_1) or (H_canaliculatus_M_contigs4921_1_1) or (H_canaliculatus_M_contigs56751_1_1) or (H_canaliculatus_M_contigs6319_1_1) or (H_canaliculatus_M_contigs67316_1_1 and H_canaliculatus_M_contigs14765_3_1 and H_canaliculatus_M_contigs35410_1_1).
- Fas-activated serine/threonine protein + ATP <-> Fas-activated serine/threonine phosphoprotein + ADP in the cytosol. 2.7.11.8-RXN, encoded by (H_canaliculatus_M_contigs22917_1_1 and H_canaliculatus_M_contigs36994_1_1) or (H_canaliculatus_M_contigs9992_1_7) or (H_canaliculatus_M_contigs47076_1_1 and H_canaliculatus_M_contigs69409_1_1) or (H_canaliculatus_M_contigs16415_1_1) or (H_canaliculatus_M_contigs72103_1_1 and H_canaliculatus_M_contigs44964_1_1) or (H_canaliculatus_M_contigs24495_1_1) or (H_canaliculatus_M_contigs27336_1_1 and H_canaliculatus_M_contigs9992_1_7) or (H_canaliculatus_M_contigs429_1_1) or (H_canaliculatus_M_contigs30738_1_1) or (H_canaliculatus_M_contigs48563_1_1).
- Goodpasture antigen-binding protein + ATP <-> Goodpasture antigen-binding phosphoprotein + ADP in the cytosol. 2.7.11.9-RXN, encoded by (H_canaliculatus_M_contigs9992_1_7) or (H_canaliculatus_M_contigs47076_1_1 and H_canaliculatus_M_contigs69409_1_1) or (H_canaliculatus_M_contigs16415_1_1) or (H_canaliculatus_M_contigs72103_1_1 and H_canaliculatus_M_contigs44964_1_1) or (H_canaliculatus_M_contigs24495_1_1) or (H_canaliculatus_M_contigs27336_1_1 and H_canaliculatus_M_contigs9992_1_7) or (H_canaliculatus_M_contigs429_1_1) or (H_canaliculatus_M_contigs30738_1_1) or (H_canaliculatus_M_contigs48563_1_1) or (H_canaliculatus_M_contigs22917_1_1 and H_canaliculatus_M_contigs36994_1_1).
- ATP + a [protein]-L-serine -> ADP + H+ + a [protein]-O-phospho-L-serine in the cytosol. 2.7.11.13-RXN, encoded by (H_canaliculatus_M_contigs41289_1_1) or (H_canaliculatus_M_contigs35142_1_1) or (H_canaliculatus_M_contigs673_2_1) or (H_canaliculatus_M_contigs23649_1_1) or (H_canaliculatus_M_contigs3035_1_1) or (H_canaliculatus_M_contigs6067_1_1) or (H_canaliculatus_M_contigs3825_1_1 and H_canaliculatus_M_contigs12055_1_1) or (H_canaliculatus_M_contigs1693_1_2) or (H_canaliculatus_M_contigs20819_1_1) or (H_canaliculatus_M_contigs1115_1_1) or (H_canaliculatus_M_contigs2422_1_1) or (H_canaliculatus_M_contigs41289_1_1 and H_canaliculatus_M_contigs6023_1_1) or (H_canaliculatus_M_contigs574_1_1) or (H_canaliculatus_M_contigs14641_3_1 and H_canaliculatus_M_contigs59844_1_1) or (H_canaliculatus_M_contigs59055_1_1) or (H_canaliculatus_M_contigs21744_1_2 and H_canaliculatus_M_contigs71019_1_1) or (H_canaliculatus_M_contigs74332_1_1) or (H_canaliculatus_M_contigs1019_1_1) or (H_canaliculatus_M_contigs18996_2_1) or (H_canaliculatus_M_contigs9992_1_7) or (H_canaliculatus_M_contigs16415_1_1) or (H_canaliculatus_M_contigs44830_1_1) or (H_canaliculatus_M_contigs16272_4_2) or (H_canaliculatus_M_contigs429_1_1) or (H_canaliculatus_M_contigs4035_2_2) or (H_canaliculatus_M_contigs113_2_1) or (H_canaliculatus_M_contigs30022_2_1 and H_canaliculatus_M_contigs51169_1_1) or (H_canaliculatus_M_contigs47076_1_1 and H_canaliculatus_M_contigs69409_1_1) or (H_canaliculatus_M_contigs4291_1_1) or (H_canaliculatus_M_contigs21744_1_2) or (H_canaliculatus_M_contigs9077_1_1) or (H_canaliculatus_M_contigs11411_2_1) or (H_canaliculatus_M_contigs1610_1_1) or (H_canaliculatus_M_contigs3732_1_2) or (H_canaliculatus_M_contigs938_2_1) or (H_canaliculatus_M_contigs38677_2_1) or (H_canaliculatus_M_contigs396_12_1) or (H_canaliculatus_M_contigs48563_1_1).
- ATP + a [mitogen-activated protein kinase]-L-threonine <-> a [mitogen-activated protein kinase] L-threonine phosphate + ADP + H+ in the cytosol. 2.7.11.13-RXN, encoded by (H_canaliculatus_M_contigs54902_1_1) or (H_canaliculatus_M_contigs3952_1_2) or (H_canaliculatus_M_contigs1342_2_3) or (H_canaliculatus_M_contigs36722_1_1) or (H_canaliculatus_M_contigs73895_1_1 and H_canaliculatus_M_contigs20613_1_1) or (H_canaliculatus_M_contigs24349_1_1) or (H_canaliculatus_M_contigs59228_2_1) or (H_canaliculatus_M_contigs14413_1_1) or (H_canaliculatus_M_contigs74344_1_1) or (H_canaliculatus_M_contigs14413_2_1) or (H_canaliculatus_M_contigs3115_1_1) or (H_canaliculatus_M_contigs20613_1_1) or (H_canaliculatus_M_contigs18438_1_1) or (H_canaliculatus_M_contigs40849_1_1 and H_canaliculatus_M_contigs24972_1_1 and H_canaliculatus_M_contigs31955_1_1) or (H_canaliculatus_M_contigs2867_1_1) or (H_canaliculatus_M_contigs49392_1_1) or (H_canaliculatus_M_contigs27325_1_1) or (H_canaliculatus_M_contigs44082_1_1) or (H_canaliculatus_M_contigs36722_1_1 and H_canaliculatus_M_contigs14413_1_1 and H_canaliculatus_M_contigs59228_2_1) or (H_canaliculatus_M_contigs5019_2_1) or (H_canaliculatus_M_contigs72374_1_1 and H_canaliculatus_M_contigs44082_1_1 and H_canaliculatus_M_contigs49392_1_1 and H_canaliculatus_M_contigs32146_1_1) or (H_canaliculatus_M_contigs5291_1_2 and H_canaliculatus_M_contigs62882_1_1) or (H_canaliculatus_M_contigs54949_1_1) or (H_canaliculatus_M_contigs63051_1_1) or (H_canaliculatus_M_contigs44365_1_1) or (H_canaliculatus_M_contigs44365_2_1).
- a nucleoside triphosphate + AMP <-> a nucleoside diphosphate + ADP in the cytosol. GTP:AMP phosphotransferase, encoded by (H_canaliculatus_M_contigs1285_1_1) or (H_canaliculatus_M_contigs604_2_1).
- a single-stranded RNA + phosphate <-> a single-stranded RNA + a nucleoside diphosphate in the cytosol. 2.7.7.8-RXN, encoded by (H_canaliculatus_M_contigs53408_1_1 and H_canaliculatus_M_contigs37207_1_1) or (H_canaliculatus_M_contigs15828_1_1) or (H_canaliculatus_M_contigs12737_1_1) or (H_canaliculatus_M_contigs4109_1_1) or (H_canaliculatus_M_contigs23684_1_1) or (H_canaliculatus_M_contigs2030_1_1) or (H_canaliculatus_M_contigs51062_1_1 and H_canaliculatus_M_contigs48767_1_1) or (H_canaliculatus_M_contigs30154_1_1 and H_canaliculatus_M_contigs4109_1_1) or (H_canaliculatus_M_contigs21295_1_2) or (H_canaliculatus_M_contigs30154_1_1) or (H_canaliculatus_M_contigs62436_1_1) or (H_canaliculatus_M_contigs23684_1_1 and H_canaliculatus_M_contigs53408_1_1 and H_canaliculatus_M_contigs37207_1_1) or (H_canaliculatus_M_contigs29907_1_2 and H_canaliculatus_M_contigs23684_1_1 and H_canaliculatus_M_contigs53408_1_1 and H_canaliculatus_M_contigs37207_1_1) or (H_canaliculatus_M_contigs29907_1_2) or (H_canaliculatus_M_contigs26826_1_1).
- a nucleoside diphosphate + H2O -> a nucleoside 5'-monophosphate + phosphate + H+ in the cytosol. nucleoside-diphosphatase, encoded by (H_canaliculatus_M_contigs36436_1_1) or (H_canaliculatus_M_contigs59237_2_1) or (H_canaliculatus_M_contigs8285_1_1) or (H_canaliculatus_M_contigs11479_1_2) or (H_canaliculatus_M_contigs76927_1_1) or (H_canaliculatus_M_contigs65725_1_1) or (H_canaliculatus_M_contigs60086_1_1) or (H_canaliculatus_M_contigs15672_1_1) or (H_canaliculatus_M_contigs76927_1_1 and H_canaliculatus_M_contigs50463_1_1 and H_canaliculatus_M_contigs59237_2_1) or (H_canaliculatus_M_contigs65725_1_1 and H_canaliculatus_M_contigs36436_1_1 and H_canaliculatus_M_contigs55403_1_1 and H_canaliculatus_M_contigs60086_1_1) or (H_canaliculatus_M_contigs65725_1_1 and H_canaliculatus_M_contigs60086_1_1) or (H_canaliculatus_M_contigs50463_1_1) or (H_canaliculatus_M_contigs36436_1_1 and H_canaliculatus_M_contigs55403_1_1) or (H_canaliculatus_M_contigs76927_1_1 and H_canaliculatus_M_contigs50463_1_1).
- a nucleoside diphosphate-glucose + D-fructofuranose <-> a nucleoside diphosphate + sucrose + H+ in the cytosol. NDP-glucose:D-fructose 2-alpha-D-glucosyltransferase, encoded by (H_canaliculatus_M_contigs58_4_1 and H_canaliculatus_M_contigs53787_1_1) or (H_canaliculatus_M_contigs15781_1_1) or (H_canaliculatus_M_contigs58_4_1) or (H_canaliculatus_M_contigs14853_1_1) or (H_canaliculatus_M_contigs14853_1_1 and H_canaliculatus_M_contigs15781_1_1).
- sucrose + a (1→4)-α-D-glucan -> D-fructofuranose + a (1→4)-α-D-glucan in the cytosol. AMYLOSUCRASE-RXN, encoded by H_canaliculatus_M_contigs59060_1_1.
- a (1→4)-α-D-glucan + H2O -> a (1→4)-α-D-glucan + D-glucopyranose in the cytosol. MALTODEXGLUCOSID-RXN, encoded by (H_canaliculatus_M_contigs28435_1_1) or (H_canaliculatus_M_contigs39550_1_1) or (H_canaliculatus_M_contigs3581_1_1) or (H_canaliculatus_M_contigs55341_1_1) or (H_canaliculatus_M_contigs30647_1_1) or (H_canaliculatus_M_contigs39550_1_1 and H_canaliculatus_M_contigs48876_1_2) or (H_canaliculatus_M_contigs7552_1_1 and H_canaliculatus_M_contigs28929_1_1 and H_canaliculatus_M_contigs22125_2_1 and H_canaliculatus_M_contigs22125_3_1).
- a (1→4)-α-D-glucan + H2O -> a (1→4)-α-D-glucan + β-maltose in the cytosol. RXN-1827, encoded by (H_canaliculatus_M_contigs15130_1_1) or (H_canaliculatus_M_contigs4765_1_1) or (H_canaliculatus_M_contigs15130_1_1 and H_canaliculatus_M_contigs69584_1_1) or (H_canaliculatus_M_contigs60660_1_1 and H_canaliculatus_M_contigs4765_1_1 and H_canaliculatus_M_contigs48679_1_1) or (H_canaliculatus_M_contigs40884_2_1) or (H_canaliculatus_M_contigs60660_1_1 and H_canaliculatus_M_contigs4765_1_1 and H_canaliculatus_M_contigs40884_2_1 and H_canaliculatus_M_contigs48679_1_1) or (H_canaliculatus_M_contigs69584_1_1) or (H_canaliculatus_M_contigs48679_1_1) or (H_canaliculatus_M_contigs60660_1_1 and H_canaliculatus_M_contigs48679_1_1) or (H_canaliculatus_M_contigs60660_1_1).
- a (1→4)-α-D-glucan -> starch in the cytosol. (1->4)-alpha-D-glucan:(1->4)-alpha-D-glucan 6-alpha-D-[(1->4)-alpha-D-glucano]-transferase, encoded by H_canaliculatus_M_contigs8933_1_1 and H_canaliculatus_M_contigs8933_2_1 and H_canaliculatus_M_contigs7801_1_1.
- maltopentaose + D-glucopyranose <-> maltotetraose + maltose in the cytosol. Amylomaltase (maltotetraose), encoded by (H_canaliculatus_M_contigs607_1_1 and H_canaliculatus_M_contigs6901_1_1 and H_canaliculatus_M_contigs12751_1_1 and H_canaliculatus_M_contigs11060_1_1) or (H_canaliculatus_M_contigs6901_1_1) or (H_canaliculatus_M_contigs607_1_1) or (H_canaliculatus_M_contigs607_1_1 and H_canaliculatus_M_contigs11060_1_1 and H_canaliculatus_M_contigs6901_1_1) or (H_canaliculatus_M_contigs16063_1_1).
- maltohexaose + D-glucopyranose <-> maltopentaose + maltose in the cytosol. Amylomaltase (maltopentaose), encoded by (H_canaliculatus_M_contigs607_1_1 and H_canaliculatus_M_contigs6901_1_1 and H_canaliculatus_M_contigs12751_1_1 and H_canaliculatus_M_contigs11060_1_1) or (H_canaliculatus_M_contigs6901_1_1) or (H_canaliculatus_M_contigs607_1_1) or (H_canaliculatus_M_contigs607_1_1 and H_canaliculatus_M_contigs11060_1_1 and H_canaliculatus_M_contigs6901_1_1) or (H_canaliculatus_M_contigs16063_1_1).
- maltopentaose + H2O -> maltotetraose + D-glucopyranose in the cytosol. Maltodextrin glucosidase (maltopentaose), encoded by (H_canaliculatus_M_contigs55341_1_1) or (H_canaliculatus_M_contigs3581_1_1) or (H_canaliculatus_M_contigs30647_1_1) or (H_canaliculatus_M_contigs39550_1_1 and H_canaliculatus_M_contigs48876_1_2) or (H_canaliculatus_M_contigs7552_1_1 and H_canaliculatus_M_contigs28929_1_1 and H_canaliculatus_M_contigs22125_2_1 and H_canaliculatus_M_contigs22125_3_1) or (H_canaliculatus_M_contigs28435_1_1) or (H_canaliculatus_M_contigs39550_1_1).
- H+ + α-D-xylose 1-phosphate + UTP <-> UDP-α-D-xylose + diphosphate in the cytosol. UTP:xylose-1-phosphate uridylyltransferase, encoded by (H_canaliculatus_M_contigs63457_1_1 and H_canaliculatus_M_contigs30611_1_1 and H_canaliculatus_M_contigs10849_1_1) or (H_canaliculatus_M_contigs30611_1_1 and H_canaliculatus_M_contigs10849_1_1) or (H_canaliculatus_M_contigs10849_1_1) or (H_canaliculatus_M_contigs30611_1_1) or (H_canaliculatus_M_contigs63457_1_1).
- UTP + a sugar 1-phosphate + H+ <-> diphosphate + a UDP-sugar in the cytosol. UTP:N-acetyl-alpha-D-glucosamine-1-phosphate uridylyltransferase, encoded by (H_canaliculatus_M_contigs2947_1_1) or (H_canaliculatus_M_contigs30611_1_1) or (H_canaliculatus_M_contigs24565_1_2 and H_canaliculatus_M_contigs8466_3_1) or (H_canaliculatus_M_contigs71033_1_1) or (H_canaliculatus_M_contigs10440_1_1) or (H_canaliculatus_M_contigs2947_1_1 and H_canaliculatus_M_contigs71033_1_1) or (H_canaliculatus_M_contigs5104_1_1) or (H_canaliculatus_M_contigs63457_1_1 and H_canaliculatus_M_contigs30611_1_1 and H_canaliculatus_M_contigs10849_1_1) or (H_canaliculatus_M_contigs39162_1_1 and H_canaliculatus_M_contigs53455_1_1 and H_canaliculatus_M_contigs12409_1_1 and H_canaliculatus_M_contigs40677_1_1) or (H_canaliculatus_M_contigs12409_1_1) or (H_canaliculatus_M_contigs53455_1_1 and H_canaliculatus_M_contigs40677_1_1) or (H_canaliculatus_M_contigs8466_3_1) or (H_canaliculatus_M_contigs10849_1_1) or (H_canaliculatus_M_contigs39162_1_1) or (H_canaliculatus_M_contigs30611_1_1 and H_canaliculatus_M_contigs10849_1_1) or (H_canaliculatus_M_contigs63457_1_1) or (H_canaliculatus_M_contigs53455_1_1) or (H_canaliculatus_M_contigs40677_1_1) or (H_canaliculatus_M_contigs17651_1_1).
- a UDP-sugar + H2O -> UMP + an α-D-aldose 1-phosphate + 2 H+ in the cytosol. UDP-sugar diphosphatase, encoded by (H_canaliculatus_M_contigs44779_2_1) or (H_canaliculatus_M_contigs20939_1_1) or (H_canaliculatus_M_contigs44779_2_1 and H_canaliculatus_M_contigs20939_1_1 and H_canaliculatus_M_contigs13429_1_1).
- UDP-N-acetyl-α-D-glucosamine + an α-D-Man-(1→2)-α-D-Man-(1→2)-α-D-Man-(1→3)-[α-D-Man-(1→2)-α-D-Man-(1→3)-[α-D-Man-(1→6)]-α-D-Man-(1→6)]-β-D-Man-(1→4)-β-D-GlcNAc-(1→4)-α-D-GlcNAc-L-asparaginyl-[lysosomal protein] -> an α-D-GlcNAc-(phospho)-6-α-D-Man-(1→2)-α-D-Man-(1→2)-α-D-Man-(1→3)-[α-D-Man-(1→2)-α-D-Man-(1→3)-[α-D-Man-(1→6)]-α-D-Man-(1→6)]-β-D-Man-(1→4)-β-D-GlcNAc-(1→4)-α-D-GlcNAc-L-asparaginyl-[lysosomal protein] + UMP + H+ in the cytosol. UDP-N-acetylglucosamine-lysosomal-enzyme N-acetylglucosaminephosphotransferase, encoded by (H_canaliculatus_M_contigs5933_1_2 and H_canaliculatus_M_contigs64223_1_1) or (H_canaliculatus_M_contigs801_1_1) or (H_canaliculatus_M_contigs2351_1_1).
- an α-D-GlcNAc-(phospho)-6-α-D-Man-(1→2)-α-D-Man-(1→2)-α-D-Man-(1→3)-[α-D-Man-(1→2)-α-D-Man-(1→3)-[α-D-Man-(1→6)]-α-D-Man-(1→6)]-β-D-Man-(1→4)-β-D-GlcNAc-(1→4)-α-D-GlcNAc-L-asparaginyl-[lysosomal protein] + H2O -> a 3-phospho-α-D-Man-(1→2)-α-D-Man-(1→2)-α-D-Man-(1→3)-[α-D-Man-(1→2)-α-D-Man-(1→3)-[α-D-Man-(1→6)]-α-D-Man-(1→6)]-β-D-Man-(1→4)-β-D-GlcNAc-(1→4)-α-D-GlcNAc-L-asparaginyl-[lysosomal protein] + N-acetyl-β-D-glucosamine + H+ in the cytosol. 2-acetamido-2-deoxy-alpha-D-glucose 1-phosphodiester acetamidodeoxyglucohydrolase, encoded by (H_canaliculatus_M_contigs39718_1_1) or (H_canaliculatus_M_contigs62758_1_1) or (H_canaliculatus_M_contigs39718_1_1 and H_canaliculatus_M_contigs25562_1_1).
- 1-carboxyvinyl carboxyphosphonate + H+ <-> CO2 + 3-(hydroxyphosphinoyl)pyruvate in the cytosol. 1-Carboxyvinyl carboxyphosphonate phosphorylmutase (decarboxylating), encoded by (H_canaliculatus_M_contigs53091_1_1 and H_canaliculatus_M_contigs13727_3_1) or (H_canaliculatus_M_contigs53091_1_1).
- an α-D-glucan + H2O + ATP -> AMP + phosphate + 2 H+ + [6-O-phospho-α-glucan] in the cytosol. ATP:alpha-glucan, water phosphotransferase, encoded by (H_canaliculatus_M_contigs26617_1_1) or (H_canaliculatus_M_contigs13346_2_1) or (H_canaliculatus_M_contigs14816_1_1) or (H_canaliculatus_M_contigs13346_2_1 and H_canaliculatus_M_contigs5908_1_1) or (H_canaliculatus_M_contigs5908_1_1).
- a 1-acyl-sn-glycerol + H2O -> glycerol + a fatty acid + H+ in the cytosol. acylglycerol lipase, encoded by (H_canaliculatus_M_contigs15863_1_1) or (H_canaliculatus_M_contigs20173_1_1) or (H_canaliculatus_M_contigs3674_1_1) or (H_canaliculatus_M_contigs66742_1_1).
- 4-methylumbelliferyl acetate + H2O -> H+ + acetate + 4-methylumbelliferone in the cytosol. 4-Methylumbelliferyl-acetate acylhydrolase, encoded by (H_canaliculatus_M_contigs5395_1_1) or (H_canaliculatus_M_contigs12174_3_1) or (H_canaliculatus_M_contigs253_2_1 and H_canaliculatus_M_contigs12174_3_1) or (H_canaliculatus_M_contigs56001_1_1).
- RNase II degradation substrate mRNA + H2O -> a nucleoside 5'-monophosphate in the cytosol. Exoribonuclease II, encoded by (H_canaliculatus_M_contigs10049_1_1) or (H_canaliculatus_M_contigs3492_1_1).
- a mRNA with poly(A) tail + H2O -> an mRNA + AMP in the cytosol. 2',3'-exoribonuclease, encoded by (H_canaliculatus_M_contigs3504_1_3) or (H_canaliculatus_M_contigs1170_1_1) or (H_canaliculatus_M_contigs12432_1_1) or (H_canaliculatus_M_contigs74797_1_1) or (H_canaliculatus_M_contigs2485_1_1) or (H_canaliculatus_M_contigs69233_1_1) or (H_canaliculatus_M_contigs14365_1_3 and H_canaliculatus_M_contigs27278_1_1) or (H_canaliculatus_M_contigs48735_1_1 and H_canaliculatus_M_contigs26620_3_1) or (H_canaliculatus_M_contigs70503_1_1) or (H_canaliculatus_M_contigs40454_1_2) or (H_canaliculatus_M_contigs45106_1_1) or (H_canaliculatus_M_contigs14365_1_3) or (H_canaliculatus_M_contigs22493_1_1) or (H_canaliculatus_M_contigs64836_1_1) or (H_canaliculatus_M_contigs34750_1_1) or (H_canaliculatus_M_contigs26620_3_1) or (H_canaliculatus_M_contigs55961_1_1) or (H_canaliculatus_M_contigs48735_1_1) or (H_canaliculatus_M_contigs3476_2_1) or (H_canaliculatus_M_contigs27278_1_1) or (H_canaliculatus_M_contigs53256_1_1) or (H_canaliculatus_M_contigs50972_1_1) or (H_canaliculatus_M_contigs66201_1_1 and H_canaliculatus_M_contigs45106_1_1 and H_canaliculatus_M_contigs43885_3_2 and H_canaliculatus_M_contigs70402_1_1) or (H_canaliculatus_M_contigs52773_1_1) or (H_canaliculatus_M_contigs20268_1_1) or (H_canaliculatus_M_contigs47474_1_1) or (H_canaliculatus_M_contigs64268_1_1 and H_canaliculatus_M_contigs18001_1_1 and H_canaliculatus_M_contigs34750_1_1 and H_canaliculatus_M_contigs63712_1_1) or (H_canaliculatus_M_contigs35592_1_1 and H_canaliculatus_M_contigs2485_1_1) or (H_canaliculatus_M_contigs66201_1_1 and H_canaliculatus_M_contigs43885_3_2 and H_canaliculatus_M_contigs70402_1_1) or (H_canaliculatus_M_contigs63712_1_1 and H_canaliculatus_M_contigs18001_1_1) or (H_canaliculatus_M_contigs42688_1_1) or (H_canaliculatus_M_contigs70703_1_1) or (H_canaliculatus_M_contigs48735_1_1 and H_canaliculatus_M_contigs64186_1_1 and H_canaliculatus_M_contigs26620_3_1) or (H_canaliculatus_M_contigs74797_1_1 and H_canaliculatus_M_contigs73702_1_1) or (H_canaliculatus_M_contigs64268_1_1 and H_canaliculatus_M_contigs70503_1_1 and H_canaliculatus_M_contigs18001_1_1 and H_canaliculatus_M_contigs34750_1_1 and H_canaliculatus_M_contigs63712_1_1 and H_canaliculatus_M_contigs53256_1_1) or (H_canaliculatus_M_contigs3184_1_1 and H_canaliculatus_M_contigs12432_1_1 and H_canaliculatus_M_contigs70703_1_1) or (H_canaliculatus_M_contigs22493_1_1 and H_canaliculatus_M_contigs47474_1_1) or (H_canaliculatus_M_contigs12400_1_1 and H_canaliculatus_M_contigs12114_1_1) or (H_canaliculatus_M_contigs18050_2_2) or (H_canaliculatus_M_contigs73702_1_1) or (H_canaliculatus_M_contigs215_5_1) or (H_canaliculatus_M_contigs25506_1_1) or (H_canaliculatus_M_contigs3184_1_1) or (H_canaliculatus_M_contigs50972_1_1 and H_canaliculatus_M_contigs40454_1_2 and H_canaliculatus_M_contigs26620_1_1) or (H_canaliculatus_M_contigs64268_1_1 and H_canaliculatus_M_contigs70503_1_1 and H_canaliculatus_M_contigs52773_1_1 and H_canaliculatus_M_contigs18001_1_1 and H_canaliculatus_M_contigs34750_1_1 and H_canaliculatus_M_contigs42688_1_1 and H_canaliculatus_M_contigs63712_1_1 and H_canaliculatus_M_contigs53256_1_1) or (H_canaliculatus_M_contigs49975_1_1 and H_canaliculatus_M_contigs65527_1_1) or (H_canaliculatus_M_contigs40454_1_2 and H_canaliculatus_M_contigs26620_1_1 and H_canaliculatus_M_contigs48735_1_1 and H_canaliculatus_M_contigs64186_1_1 and H_canaliculatus_M_contigs26620_3_1 and H_canaliculatus_M_contigs50972_1_1) or (H_canaliculatus_M_contigs64268_1_1 and H_canaliculatus_M_contigs18001_1_1 and H_canaliculatus_M_contigs34750_1_1 and H_canaliculatus_M_contigs63712_1_1 and H_canaliculatus_M_contigs53256_1_1) or (H_canaliculatus_M_contigs24134_1_1) or (H_canaliculatus_M_contigs20511_1_1) or (H_canaliculatus_M_contigs49586_1_1).
- a palmitoylated protein + H2O -> palmitate + a protein in the cytosol. palmitoyl-(protein) hydrolase, encoded by (H_canaliculatus_M_contigs20173_1_1) or (H_canaliculatus_M_contigs31793_1_1) or (H_canaliculatus_M_contigs31747_1_1) or (H_canaliculatus_M_contigs57642_1_1 and H_canaliculatus_M_contigs51600_1_1) or (H_canaliculatus_M_contigs13213_1_1).
- a protein + H2O -> 2 a peptide + 2 H+ in the cytosol. 3.4.21.92-RXN, encoded by H_canaliculatus_M_contigs52007_1_1.
- a complement C5 precursor + H2O <-> a complement 5 α chain + a peptide in the cytosol. RXN-14998, encoded by (H_canaliculatus_M_contigs34680_1_1) or (H_canaliculatus_M_contigs51091_1_1) or (H_canaliculatus_M_contigs4051_1_1).
- a protein + H2O -> 2 a peptide + 2 H+ in the cytosol. 3.4.21.92-RXN, encoded by (H_canaliculatus_M_contigs19364_1_1) or (H_canaliculatus_M_contigs3384_1_1) or (H_canaliculatus_M_contigs6147_1_2 and H_canaliculatus_M_contigs52725_1_1) or (H_canaliculatus_M_contigs37498_1_1) or (H_canaliculatus_M_contigs30583_1_1) or (H_canaliculatus_M_contigs61634_1_1) or (H_canaliculatus_M_contigs25396_1_1 and H_canaliculatus_M_contigs3384_1_1 and H_canaliculatus_M_contigs40152_1_1) or (H_canaliculatus_M_contigs17162_1_1) or (H_canaliculatus_M_contigs11127_1_1) or (H_canaliculatus_M_contigs25396_1_1 and H_canaliculatus_M_contigs3384_1_1) or (H_canaliculatus_M_contigs37498_1_1 and H_canaliculatus_M_contigs11127_1_1) or (H_canaliculatus_M_contigs25396_1_1) or (H_canaliculatus_M_contigs1460_1_1) or (H_canaliculatus_M_contigs56310_1_1).
- H2O + a protein -> 2 a peptide + 2 H+ in the cytosol. 3.4.21.92-RXN, encoded by (H_canaliculatus_M_contigs4386_1_1) or (H_canaliculatus_M_contigs1535_1_1) or (H_canaliculatus_M_contigs1535_1_1 and H_canaliculatus_M_contigs45726_1_2 and H_canaliculatus_M_contigs50318_1_1 and H_canaliculatus_M_contigs4386_1_1) or (H_canaliculatus_M_contigs75140_1_1) or (H_canaliculatus_M_contigs45726_1_2 and H_canaliculatus_M_contigs50318_1_1 and H_canaliculatus_M_contigs4386_1_1) or (H_canaliculatus_M_contigs3141_1_1) or (H_canaliculatus_M_contigs37331_1_1) or (H_canaliculatus_M_contigs66778_1_1) or (H_canaliculatus_M_contigs9694_2_1).
- H2O + a protein -> 2 a peptide in the cytosol. 3.4.21.92-RXN, encoded by (H_canaliculatus_M_contigs1307_1_1) or (H_canaliculatus_M_contigs72142_1_1).
- H2O + a protein -> 2 a peptide + 2 H+ in the cytosol. 3.4.21.92-RXN, encoded by (H_canaliculatus_M_contigs67642_1_1) or (H_canaliculatus_M_contigs11957_1_1) or (H_canaliculatus_M_contigs41598_1_1) or (H_canaliculatus_M_contigs67642_1_1 and H_canaliculatus_M_contigs20797_1_1 and H_canaliculatus_M_contigs41598_1_1 and H_canaliculatus_M_contigs67566_1_1 and H_canaliculatus_M_contigs40154_1_1 and H_canaliculatus_M_contigs25348_1_1) or (H_canaliculatus_M_contigs20797_1_1) or (H_canaliculatus_M_contigs25348_1_1) or (H_canaliculatus_M_contigs67566_1_1) or (H_canaliculatus_M_contigs36886_1_2) or (H_canaliculatus_M_contigs40154_1_1) or (H_canaliculatus_M_contigs26771_1_1).
- a protein + H2O -> 2 a peptide + 2 H+ in the cytosol. 3.4.21.92-RXN, encoded by (H_canaliculatus_M_contigs40036_1_1 and H_canaliculatus_M_contigs55594_1_1 and H_canaliculatus_M_contigs51823_1_1) or (H_canaliculatus_M_contigs30463_1_1 and H_canaliculatus_M_contigs29761_1_1) or (H_canaliculatus_M_contigs40036_1_1 and H_canaliculatus_M_contigs51823_1_1) or (H_canaliculatus_M_contigs55594_1_1) or (H_canaliculatus_M_contigs21331_1_1) or (H_canaliculatus_M_contigs30463_1_1).
- a protein + H2O -> 2 a peptide + 2 H+ in the cytosol. 3.4.21.92-RXN, encoded by H_canaliculatus_M_contigs14215_1_1.
- a protein + H2O -> 2 a peptide + 2 H+ in the cytosol. 3.4.21.92-RXN, encoded by (H_canaliculatus_M_contigs14634_1_1 and H_canaliculatus_M_contigs48539_1_1) or (H_canaliculatus_M_contigs54057_1_1) or (H_canaliculatus_M_contigs14634_1_1) or (H_canaliculatus_M_contigs14001_1_1) or (H_canaliculatus_M_contigs2954_1_1 and H_canaliculatus_M_contigs54057_1_1) or (H_canaliculatus_M_contigs48539_1_1 and H_canaliculatus_M_contigs14634_1_1 and H_canaliculatus_M_contigs69962_1_1 and H_canaliculatus_M_contigs26256_1_1 and H_canaliculatus_M_contigs31701_1_1) or (H_canaliculatus_M_contigs48539_1_1 and H_canaliculatus_M_contigs14634_1_1 and H_canaliculatus_M_contigs69962_1_1 and H_canaliculatus_M_contigs58391_1_1 and H_canaliculatus_M_contigs26256_1_1 and H_canaliculatus_M_contigs31701_1_1) or (H_canaliculatus_M_contigs48539_1_1) or (H_canaliculatus_M_contigs31701_1_1) or (H_canaliculatus_M_contigs2954_1_1) or (H_canaliculatus_M_contigs26256_1_1) or (H_canaliculatus_M_contigs2135_1_1) or (H_canaliculatus_M_contigs26256_1_1 and H_canaliculatus_M_contigs31701_1_1).
- H2O + a protein -> 2 a peptide + 2 H+ in the cytosol. 3.4.21.92-RXN, encoded by (H_canaliculatus_M_contigs34680_1_1) or (H_canaliculatus_M_contigs51091_1_1) or (H_canaliculatus_M_contigs4051_1_1).
- a protein + H2O -> 2 a peptide + 2 H+ in the cytosol. 3.4.21.92-RXN, encoded by (H_canaliculatus_M_contigs64730_1_1) or (H_canaliculatus_M_contigs3574_1_1).
- a protein + ATP + 2 H2O -> 2 a peptide + ADP + phosphate + 3 H+ in the cytosol. 3.4.21.92-RXN, encoded by (H_canaliculatus_M_contigs7740_1_1) or (H_canaliculatus_M_contigs9965_1_2) or (H_canaliculatus_M_contigs37090_1_1) or (H_canaliculatus_M_contigs52222_1_1) or (H_canaliculatus_M_contigs66002_1_1) or (H_canaliculatus_M_contigs27289_1_1) or (H_canaliculatus_M_contigs17319_1_1) or (H_canaliculatus_M_contigs13915_1_1 and H_canaliculatus_M_contigs52222_1_1) or (H_canaliculatus_M_contigs2930_1_1 and H_canaliculatus_M_contigs17319_1_1) or (H_canaliculatus_M_contigs22_3_1 and H_canaliculatus_M_contigs22_4_1) or (H_canaliculatus_M_contigs32876_1_1).
- a protein + H2O -> 2 a peptide + 2 H+ in the cytosol. 3.4.21.92-RXN, encoded by (H_canaliculatus_M_contigs214_1_1) or (H_canaliculatus_M_contigs42142_1_1 and H_canaliculatus_M_contigs26040_1_1) or (H_canaliculatus_M_contigs44295_1_1) or (H_canaliculatus_M_contigs13935_1_1 and H_canaliculatus_M_contigs44295_1_1) or (H_canaliculatus_M_contigs26040_1_1) or (H_canaliculatus_M_contigs46718_1_1 and H_canaliculatus_M_contigs67137_1_1 and H_canaliculatus_M_contigs8645_1_1 and H_canaliculatus_M_contigs14610_1_1) or (H_canaliculatus_M_contigs57647_1_1 and H_canaliculatus_M_contigs20743_1_5 and H_canaliculatus_M_contigs8793_1_1 and H_canaliculatus_M_contigs10656_1_1) or (H_canaliculatus_M_contigs73067_1_1 and H_canaliculatus_M_contigs23525_1_2) or (H_canaliculatus_M_contigs13935_1_1) or (H_canaliculatus_M_contigs42142_1_1).
- a protein + H2O -> 2 a peptide + 2 H+ in the cytosol. 3.4.21.92-RXN, encoded by (H_canaliculatus_M_contigs10656_1_1) or (H_canaliculatus_M_contigs37987_1_1) or (H_canaliculatus_M_contigs57647_1_1 and H_canaliculatus_M_contigs20743_1_5) or (H_canaliculatus_M_contigs57647_1_1) or (H_canaliculatus_M_contigs2395_4_1) or (H_canaliculatus_M_contigs8793_1_1 and H_canaliculatus_M_contigs10656_1_1) or (H_canaliculatus_M_contigs46718_1_1 and H_canaliculatus_M_contigs67137_1_1 and H_canaliculatus_M_contigs8645_1_1 and H_canaliculatus_M_contigs14610_1_1) or (H_canaliculatus_M_contigs13935_1_1 and H_canaliculatus_M_contigs44295_1_1) or (H_canaliculatus_M_contigs57647_1_1 and H_canaliculatus_M_contigs20743_1_5 and H_canaliculatus_M_contigs8793_1_1 and H_canaliculatus_M_contigs10656_1_1) or (H_canaliculatus_M_contigs73067_1_1 and H_canaliculatus_M_contigs23525_1_2).
- H2O + a protein -> 2 a peptide + 2 H+ in the cytosol. 3.4.21.92-RXN, encoded by (H_canaliculatus_M_contigs73067_1_1 and H_canaliculatus_M_contigs23525_1_2) or (H_canaliculatus_M_contigs15522_2_1) or (H_canaliculatus_M_contigs11607_1_1) or (H_canaliculatus_M_contigs73067_1_1) or (H_canaliculatus_M_contigs11607_1_1 and H_canaliculatus_M_contigs15522_2_1) or (H_canaliculatus_M_contigs46718_1_1 and H_canaliculatus_M_contigs67137_1_1 and H_canaliculatus_M_contigs8645_1_1 and H_canaliculatus_M_contigs14610_1_1) or (H_canaliculatus_M_contigs13935_1_1 and H_canaliculatus_M_contigs44295_1_1) or (H_canaliculatus_M_contigs57647_1_1 and H_canaliculatus_M_contigs20743_1_5 and H_canaliculatus_M_contigs8793_1_1 and H_canaliculatus_M_contigs10656_1_1) or (H_canaliculatus_M_contigs34654_2_1).
- H2O + a protein -> 2 a peptide + 2 H+ in the cytosol. 3.4.21.92-RXN, encoded by (H_canaliculatus_M_contigs1789_2_1) or (H_canaliculatus_M_contigs38729_1_1) or (H_canaliculatus_M_contigs34000_1_2 and H_canaliculatus_M_contigs18289_1_2) or (H_canaliculatus_M_contigs18289_1_2) or (H_canaliculatus_M_contigs34000_1_2).
- a protein + H2O -> 2 a peptide + 2 H+ in the cytosol. 3.4.21.92-RXN, encoded by H_canaliculatus_M_contigs57647_1_1 and H_canaliculatus_M_contigs20743_1_5 and H_canaliculatus_M_contigs8793_1_1 and H_canaliculatus_M_contigs10656_1_1.
- a protein + H2O -> 2 a peptide + 2 H+ in the cytosol. 3.4.21.92-RXN, encoded by (H_canaliculatus_M_contigs62484_1_1 and H_canaliculatus_M_contigs35170_1_1) or (H_canaliculatus_M_contigs62484_1_1) or (H_canaliculatus_M_contigs35170_1_1).
- H2O + a protein -> 2 a peptide + 2 H+ in the cytosol. 3.4.21.92-RXN, encoded by (H_canaliculatus_M_contigs13710_1_1 and H_canaliculatus_M_contigs20311_1_1) or (H_canaliculatus_M_contigs26139_1_1 and H_canaliculatus_M_contigs4910_1_1 and H_canaliculatus_M_contigs32553_1_1) or (H_canaliculatus_M_contigs4910_1_1) or (H_canaliculatus_M_contigs32553_1_1) or (H_canaliculatus_M_contigs13710_1_1) or (H_canaliculatus_M_contigs32553_1_1 and H_canaliculatus_M_contigs4910_1_1) or (H_canaliculatus_M_contigs20311_1_1) or (H_canaliculatus_M_contigs8783_1_1) or (H_canaliculatus_M_contigs41142_1_1).
- H2O + a protein -> 2 a peptide + 2 H+ in the cytosol. 3.4.21.92-RXN, encoded by (H_canaliculatus_M_contigs8783_1_1) or (H_canaliculatus_M_contigs24442_1_2) or (H_canaliculatus_M_contigs24442_1_2 and H_canaliculatus_M_contigs39935_1_1) or (H_canaliculatus_M_contigs39935_1_1) or (H_canaliculatus_M_contigs8783_1_1 and H_canaliculatus_M_contigs26139_1_1 and H_canaliculatus_M_contigs4910_1_1 and H_canaliculatus_M_contigs32553_1_1).
- a protein + H2O -> 2 a peptide + 2 H+ in the cytosol. 3.4.21.92-RXN, encoded by (H_canaliculatus_M_contigs24442_1_2 and H_canaliculatus_M_contigs39935_1_1) or (H_canaliculatus_M_contigs2424_1_1) or (H_canaliculatus_M_contigs17783_1_1) or (H_canaliculatus_M_contigs39935_1_1) or (H_canaliculatus_M_contigs24442_1_2) or (H_canaliculatus_M_contigs24695_3_1 and H_canaliculatus_M_contigs2424_1_1 and H_canaliculatus_M_contigs17783_1_1) or (H_canaliculatus_M_contigs8783_1_1 and H_canaliculatus_M_contigs26139_1_1 and H_canaliculatus_M_contigs4910_1_1 and H_canaliculatus_M_contigs32553_1_1) or (H_canaliculatus_M_contigs8783_1_1).
- a protein + H2O -> 2 a peptide + 2 H+ in the cytosol. 3.4.21.92-RXN, encoded by (H_canaliculatus_M_contigs32553_1_1 and H_canaliculatus_M_contigs4910_1_1) or (H_canaliculatus_M_contigs4910_1_1) or (H_canaliculatus_M_contigs32553_1_1) or (H_canaliculatus_M_contigs8783_1_1) or (H_canaliculatus_M_contigs41142_1_1) or (H_canaliculatus_M_contigs26139_1_1 and H_canaliculatus_M_contigs4910_1_1 and H_canaliculatus_M_contigs32553_1_1).
- H2O + a protein -> 2 a peptide + 2 H+ in the cytosol. 3.4.21.92-RXN, encoded by (H_canaliculatus_M_contigs4910_1_1) or (H_canaliculatus_M_contigs39935_1_1) or (H_canaliculatus_M_contigs32553_1_1) or (H_canaliculatus_M_contigs2424_1_1) or (H_canaliculatus_M_contigs8783_1_1) or (H_canaliculatus_M_contigs32553_1_1 and H_canaliculatus_M_contigs4910_1_1) or (H_canaliculatus_M_contigs24442_1_2) or (H_canaliculatus_M_contigs41142_1_1) or (H_canaliculatus_M_contigs26139_1_1 and H_canaliculatus_M_contigs4910_1_1 and H_canaliculatus_M_contigs32553_1_1) or (H_canaliculatus_M_contigs24442_1_2 and H_canaliculatus_M_contigs39935_1_1) or (H_canaliculatus_M_contigs24695_3_1 and H_canaliculatus_M_contigs2424_1_1 and H_canaliculatus_M_contigs17783_1_1) or (H_canaliculatus_M_contigs8783_1_1 and H_canaliculatus_M_contigs26139_1_1 and H_canaliculatus_M_contigs4910_1_1 and H_canaliculatus_M_contigs32553_1_1).
- H2O + a protein -> 2 a peptide + 2 H+ in the cytosol. 3.4.21.92-RXN, encoded by (H_canaliculatus_M_contigs16002_1_1 and H_canaliculatus_M_contigs16002_2_1 and H_canaliculatus_M_contigs4071_1_1 and H_canaliculatus_M_contigs38908_1_1) or (H_canaliculatus_M_contigs4071_1_1) or (H_canaliculatus_M_contigs16002_2_1) or (H_canaliculatus_M_contigs16002_1_1) or (H_canaliculatus_M_contigs51585_1_2).
- H2O + a protein -> 2 a peptide + 2 H+ in the cytosol. 3.4.21.92-RXN, encoded by (H_canaliculatus_M_contigs16002_1_1 and H_canaliculatus_M_contigs16002_2_1 and H_canaliculatus_M_contigs4071_1_1 and H_canaliculatus_M_contigs38908_1_1) or (H_canaliculatus_M_contigs4071_1_1) or (H_canaliculatus_M_contigs16002_2_1) or (H_canaliculatus_M_contigs16002_1_1) or (H_canaliculatus_M_contigs51585_1_2).
- H2O + a protein -> 2 H+ + 2 a peptide in the cytosol. 3.4.21.92-RXN, encoded by (H_canaliculatus_M_contigs3574_1_1) or (H_canaliculatus_M_contigs13589_1_1) or (H_canaliculatus_M_contigs51928_1_1).
- H2O + a protein -> 2 a peptide + 2 H+ in the cytosol. 3.4.21.92-RXN, encoded by (H_canaliculatus_M_contigs17007_1_1 and H_canaliculatus_M_contigs59795_1_1) or (H_canaliculatus_M_contigs59795_1_1) or (H_canaliculatus_M_contigs16867_1_1) or (H_canaliculatus_M_contigs30907_1_1) or (H_canaliculatus_M_contigs6567_1_1) or (H_canaliculatus_M_contigs17007_1_1) or (H_canaliculatus_M_contigs30907_1_1 and H_canaliculatus_M_contigs29303_1_1 and H_canaliculatus_M_contigs6567_1_1 and H_canaliculatus_M_contigs16867_1_1) or (H_canaliculatus_M_contigs55572_1_1).
- H2O + a protein -> 2 a peptide + 2 H+ in the cytosol. 3.4.21.92-RXN, encoded by (H_canaliculatus_M_contigs59353_1_1 and H_canaliculatus_M_contigs12354_3_1) or (H_canaliculatus_M_contigs35261_1_1) or (H_canaliculatus_M_contigs7642_2_1 and H_canaliculatus_M_contigs78299_1_1) or (H_canaliculatus_M_contigs11230_1_1) or (H_canaliculatus_M_contigs765_3_1) or (H_canaliculatus_M_contigs65729_1_1) or (H_canaliculatus_M_contigs37213_1_1 and H_canaliculatus_M_contigs12537_1_1) or (H_canaliculatus_M_contigs10702_1_1) or (H_canaliculatus_M_contigs28820_1_1 and H_canaliculatus_M_contigs43180_1_1) or (H_canaliculatus_M_contigs3326_1_1 and H_canaliculatus_M_contigs56392_1_1) or (H_canaliculatus_M_contigs26943_1_1) or (H_canaliculatus_M_contigs3289_1_1) or (H_canaliculatus_M_contigs13528_2_2) or (H_canaliculatus_M_contigs36353_1_1 and H_canaliculatus_M_contigs27736_1_1) or (H_canaliculatus_M_contigs4255_1_1) or (H_canaliculatus_M_contigs5957_1_1 and H_canaliculatus_M_contigs19152_1_2 and H_canaliculatus_M_contigs34498_1_1) or (H_canaliculatus_M_contigs29191_1_1) or (H_canaliculatus_M_contigs25793_2_1 and H_canaliculatus_M_contigs18846_1_1) or (H_canaliculatus_M_contigs4304_1_1) or (H_canaliculatus_M_contigs5873_1_1) or (H_canaliculatus_M_contigs9028_1_1) or (H_canaliculatus_M_contigs59346_1_1 and H_canaliculatus_M_contigs4527_1_2) or (H_canaliculatus_M_contigs45669_1_1) or (H_canaliculatus_M_contigs25381_1_2 and H_canaliculatus_M_contigs65729_1_1) or (H_canaliculatus_M_contigs1172_2_1) or (H_canaliculatus_M_contigs10649_1_2) or (H_canaliculatus_M_contigs7642_2_1) or (H_canaliculatus_M_contigs8312_1_1 and H_canaliculatus_M_contigs29040_1_1) or (H_canaliculatus_M_contigs19586_1_1) or (H_canaliculatus_M_contigs56392_1_1) or (H_canaliculatus_M_contigs59454_1_1) or (H_canaliculatus_M_contigs26583_1_1) or (H_canaliculatus_M_contigs8312_1_1) or (H_canaliculatus_M_contigs12354_3_1) or (H_canaliculatus_M_contigs8797_1_1 and H_canaliculatus_M_contigs6350_2_1) or (H_canaliculatus_M_contigs2316_2_1) or (H_canaliculatus_M_contigs36353_1_1) or (H_canaliculatus_M_contigs29040_1_1) or (H_canaliculatus_M_contigs6350_2_1) or (H_canaliculatus_M_contigs18846_1_1) or (H_canaliculatus_M_contigs59346_1_1) or (H_canaliculatus_M_contigs28820_1_1) or (H_canaliculatus_M_contigs25381_1_2) or (H_canaliculatus_M_contigs25200_1_3) or (H_canaliculatus_M_contigs19152_1_2 and H_canaliculatus_M_contigs5957_1_1) or (H_canaliculatus_M_contigs12537_1_1) or (H_canaliculatus_M_contigs29956_1_1) or (H_canaliculatus_M_contigs34498_1_1) or (H_canaliculatus_M_contigs59353_1_1) or (H_canaliculatus_M_contigs71042_1_1) or (H_canaliculatus_M_contigs24278_1_4) or (H_canaliculatus_M_contigs2108_1_1) or (H_canaliculatus_M_contigs43180_1_1) or (H_canaliculatus_M_contigs27736_1_1).